Coenzyme A biosynthesis in Dyadobacter frigoris

Class: Cofactor biosynthesis. Proteins placed by automatic annotation (unreviewed entries).

Sub-pathway: CoA from (R)-pantothenate
Step 1 of 5: pantothenate kinase (EC 2.7.1.33). Genes: coaX (FDK13_01915, A0A4U6D928), coaX (FDK13_07745, A0A4V6BKI2)
  (R)-pantothenate + ATP = (R)-4'-phosphopantothenate + ADP + H(+) [RHEA:16373]
Step 3 of 5: phosphopantothenoylcysteine decarboxylase (EC 4.1.1.36); phosphopantothenate--cysteine ligase (CTP) (EC 6.3.2.5). Genes: coaBC (FDK13_07700, A0A4U6D9A3)
  N-[(R)-4-phosphopantothenoyl]-L-cysteine + H(+) = (R)-4'-phosphopantetheine + CO2 [RHEA:16793]
  (R)-4'-phosphopantothenate + L-cysteine + CTP = N-[(R)-4-phosphopantothenoyl]-L-cysteine + CMP + diphosphate + H(+) [RHEA:19397]
Step 4 of 5: pantetheine-phosphate adenylyltransferase (EC 2.7.7.3). Genes: coaD (FDK13_20720, A0A4U6D1M6)
  (R)-4'-phosphopantetheine + ATP + H(+) = 3'-dephospho-CoA + diphosphate [RHEA:19801]
Step 5 of 5: dephospho-CoA kinase (EC 2.7.1.24). Genes: coaE (FDK13_14745, A0A4U6D5W9)
  3'-dephospho-CoA + ATP = ADP + CoA + H(+) [RHEA:18245]
